Pathway: Nucleotide excision repair - Arenibacter algicola
KEGG pathway aalg03420
Organism: Arenibacter algicola (Prokaryotes > Bacteria > Bacteroidota > Arenibacter)
The steps and any description are KEGG's general ones. This genome's genes are matched to them by orthology.
Class: Genetic Information Processing > Replication and repair

Nucleotide excision repair (NER) is a mechanism to recognize and repair bulky DNA damage caused by compounds, environmental carcinogens, and exposure to UV-light. In humans hereditary defects in the NER pathway are linked to at least three diseases: xeroderma pigmentosum (XP), Cockayne syndrome (CS), and trichothiodystrophy (TTD). The repair of damaged DNA involves at least 30 polypeptides within two different sub-pathways of NER known as transcription-coupled repair (TCR-NER) and global genome repair (GGR-NER). TCR refers to the expedited repair of lesions located in the actively transcribed strand of genes by RNA polymerase II (RNAP II). In GGR-NER the first step of damage recognition involves XPC-hHR23B complex together with XPE complex (in prokaryotes, uvrAB complex). The following steps of GGR-NER and TCR-NER are similar.

Genes
mfd (AREALGSMS7_01829): transcription-repair-coupling factor [K03723; EC 5.6.2.4]
AREALGSMS7_03897: UvrABC system protein A [K03701]
AREALGSMS7_04509: UvrABC system protein A [K03701]
uvrB (AREALGSMS7_03337): UvrABC system protein B [K03702]
AREALGSMS7_03886: ATP-dependent DNA helicase PcrA [K03657; EC 5.6.2.4]
polA (AREALGSMS7_02232): DNA polymerase I [K02335; EC 2.7.7.7]
ligA (AREALGSMS7_04665): DNA ligase [K01972; EC 6.5.1.2]
